L-cysteine biosynthesis in Pseudomonas moraviensis

Class: Amino-acid biosynthesis. Proteins placed by automatic annotation (unreviewed entries).

Sub-pathway: L-cysteine from L-serine
Step 2 of 2: cysteine synthase (EC 2.5.1.47). Genes: cysK (CKQ80_06210, A0A2A2PHH0), CKQ80_21690 (A0A2A2PQS1)
  O-acetyl-L-serine + hydrogen sulfide = L-cysteine + acetate [RHEA:14829]
